# Streptomycin biosynthesis - Alteromonas naphthalenivorans
KEGG pathway alt00521
Organism: Alteromonas naphthalenivorans (Prokaryotes > Bacteria > other Gammaproteobacteria > Alteromonas)
Derived from the reference map by orthology, which does not show that the pathway is active here.
Class: Metabolism > Biosynthesis of other secondary metabolites

Streptomycin is an aminocyclitol-aminoglycoside antibiotic produced by Streptomyces griseus. Streptomycin consists of aminocyclitol (streptidine), 6-deoxyhexose (streptose), and N-methyl-L-glucosamine moieties, which are formed by independent biosynthetic pathways. All of the moieties are derived from D-glucose. The streptidine moiety is synthesized via myo-inositol, which is then oxidized at C-1 and transaminated to give scyllo-inosamine. After phosphorylation, the compound is transamidinated by arginine. The same procedure is repeated at the C-3 position. The streptose moiety is made from D-glucose via a dTDP-glucose pathway. The exact biosynthetic route for the N-methyl-L-glucosamine moiety is unknown, though the biosynthetic gene cluster have been proposed.

## dTDP-L-Rha biosynthesis, Glc-1P => dTDP-L-Rha (module M00793, complete in this genome)
1. D-Glucose 1-phosphate => dTDP-glucose. dTTP + D-Glucose 1-phosphate <=> Diphosphate + dTDP-glucose (R02328, EC 2.7.7.24). Catalysed by glucose-1-phosphate thymidylyltransferase: ambt_18890.
2. dTDP-glucose => dTDP-4-oxo-6-deoxy-D-glucose. dTDP-glucose <=> dTDP-4-oxo-6-deoxy-D-glucose + H2O (R06513, EC 4.2.1.46). Catalysed by dTDP-glucose 4,6-dehydratase: ambt_18875.
3. dTDP-4-oxo-6-deoxy-D-glucose <=> dTDP-4-dehydro-beta-L-rhamnose (R06514, EC 5.1.3.13). Catalysed by dTDP-4-dehydrorhamnose 3,5-epimerase: ambt_18885.
4. dTDP-4-dehydro-beta-L-rhamnose => dTDP-L-rhamnose. dTDP-L-rhamnose + NADP+ <=> dTDP-4-dehydro-beta-L-rhamnose + NADPH + H+ (R02777, EC 1.1.1.133). Catalysed by dTDP-4-dehydrorhamnose reductase: ambt_18880.

## Further reactions
  D-Glucose 1-phosphate <=> D-Glucose 6-phosphate (R08639, EC 5.4.2.2). Catalysed by phosphoglucomutase: ambt_11070.
  1D-myo-Inositol 3-phosphate => myo-Inositol. 1D-myo-Inositol 3-phosphate + H2O <=> myo-Inositol + Orthophosphate (R01187, EC 3.1.3.25). Catalysed by myo-inositol-1(or 4)-monophosphatase: ambt_03845.
  D-Glucose => D-Glucose 6-phosphate. ATP + D-Glucose <=> ADP + D-Glucose 6-phosphate (R00299, EC 2.7.1.2). Catalysed by glucokinase: ambt_05830.

## Modules complete in this genome
  dTDP-L-Rha biosynthesis, Glc-1P => dTDP-L-Rha (M00793)
